L-proline biosynthesis in Frankia torreyi

Class: Amino-acid biosynthesis. Proteins placed by automatic annotation (unreviewed entries).

Sub-pathway: L-glutamate 5-semialdehyde from L-glutamate
Step 1 of 2: glutamate 5-kinase (EC 2.7.2.11). Genes: proB (FF36_00113, A0A0D8BMQ6)
  L-glutamate + ATP = L-glutamyl 5-phosphate + ADP [RHEA:14877]
Step 2 of 2: glutamate-5-semialdehyde dehydrogenase (EC 1.2.1.41). Genes: proA (FF36_00116, A0A0D8BMW6)
  L-glutamate 5-semialdehyde + phosphate + NADP(+) = L-glutamyl 5-phosphate + NADPH + H(+) [RHEA:19541]

Sub-pathway: L-proline from L-glutamate 5-semialdehyde
Step 1 of 1: pyrroline-5-carboxylate reductase (EC 1.5.1.2). Genes: proC (FF36_02410, A0A0D8BIG6)
  L-proline + NADP(+) = (S)-1-pyrroline-5-carboxylate + NADPH + 2 H(+) [RHEA:14109]
  L-proline + NAD(+) = (S)-1-pyrroline-5-carboxylate + NADH + 2 H(+) [RHEA:14105]
